Organism: Solanum lycopersicum
Source: MapMan bin assignment (PLAZA 5.0)

Genes assigned to this bin (4):
LOC543895, alpha-DOX2, LOC543896, LOC101246396

MapMan bin: Lipid metabolism > lipid degradation > fatty acid degradation > alpha-oxidation > alpha dioxygenase
Identifier: 5.7.3.4.1
Parent bin: Lipid metabolism > lipid degradation > fatty acid degradation > alpha-oxidation
